UMP biosynthesis via de novo pathway in Paenibacillus albus

Class: Pyrimidine metabolism. Proteins placed by automatic annotation (unreviewed entries).

Sub-pathway: (S)-dihydroorotate from bicarbonate
Step 1 of 3: carbamoyl-phosphate synthase (glutamine-hydrolyzing) (EC 6.3.5.5); glutaminase (EC 3.5.1.2). Genes: carA (EJC50_13470, A0A3S9A498)
  hydrogencarbonate + L-glutamine + 2 ATP + H2O = carbamoyl phosphate + L-glutamate + 2 ADP + phosphate + 2 H(+) [RHEA:18633]
  L-glutamine + H2O = L-glutamate + NH4(+) [RHEA:15889]
Step 1 of 3: carbamoyl-phosphate synthase (glutamine-hydrolyzing) (EC 6.3.5.5); carbamoyl-phosphate synthase (ammonia) (EC 6.3.4.16). Genes: carB (EJC50_13475, A0A3S9A4A6)
  hydrogencarbonate + L-glutamine + 2 ATP + H2O = carbamoyl phosphate + L-glutamate + 2 ADP + phosphate + 2 H(+) [RHEA:18633]
  hydrogencarbonate + NH4(+) + 2 ATP = carbamoyl phosphate + 2 ADP + phosphate + 2 H(+) [RHEA:18029]
Step 2 of 3: aspartate carbamoyltransferase (EC 2.1.3.2). Genes: pyrB (EJC50_13460, A0A3Q8X644), pyrB (EJC50_10580, A0A3S9A2W3)
  carbamoyl phosphate + L-aspartate = N-carbamoyl-L-aspartate + phosphate + H(+) [RHEA:20013]
Step 3 of 3: dihydroorotase (EC 3.5.2.3). Genes: pyrC (EJC50_13465, A0A3Q8X5F5)
  (S)-dihydroorotate + H2O = N-carbamoyl-L-aspartate + H(+) [RHEA:24296]

Sub-pathway: orotate from (S)-dihydroorotate (quinone route)
Step 1 of 1: dihydroorotate dehydrogenase (quinone) (EC 1.3.5.2); dihydroorotate dehydrogenase (NAD(+)) (EC 1.3.1.14). Genes: pyrD (EJC50_22945, A0A3Q8XA05)
  (S)-dihydroorotate + a quinone = orotate + a quinol [RHEA:30187]
  (S)-dihydroorotate + NAD(+) = orotate + NADH + H(+) [RHEA:13513]

Sub-pathway: UMP from orotate
Step 1 of 2: orotate phosphoribosyltransferase (EC 2.4.2.10). Genes: pyrE (EJC50_10305, A0A3Q8X479), pyrE (EJC50_13485, A0A3Q8X6P9), pyrE (EJC50_15865, A0A3Q8X806)
  orotidine 5'-phosphate + diphosphate = orotate + 5-phospho-alpha-D-ribose 1-diphosphate [RHEA:10380]
Step 2 of 2: orotidine-5'-phosphate decarboxylase (EC 4.1.1.23). Genes: pyrF (EJC50_13480, A0A3S9A4A3)
  orotidine 5'-phosphate + H(+) = UMP + CO2 [RHEA:11596]
